Valine, leucine, and isoleucine metabolism in Brochothrix campestris FSL F6 1037
Subsystem of EMBL GEMs Brochothrix campestris FSL F6 1037, a genome-scale metabolic model of Brochothrix campestris FSL F6 1037. It holds 18 reactions and 9 genes.
The model file names no subsystems; reactions are grouped by the subsystem or pathway that their identifiers have in BiGG, VMH, KEGG or MetaCyc, so a group may be only a fragment of its pathway.

reaction | equation | compartment | EC | gene rule | PMID
3HBCOAHL: 3-hydroxyisobutyryl-CoA hydrolase | H2O + (S)-3-Hydroxyisobutyryl-CoA => CoA + H+ + 3-Hydroxy-2-methylpropanoate | cytosol | 3.1.2.4 | - | -
ACLS: Acetolactate synthase | H+ + 2 Pyruvate => (S)-2-Acetolactate + CO2 | cytosol | 2.2.1.6 | WP_035313121.1 | -
ACOADH2: Acyl CoA dehydrogenase  isobutyryl CoA | O2 + 2 Isobutyryl-CoA => 2 H2O + 2 2-Methylprop-2-enoyl-CoA | cytosol | 1.3.99.2 | - | -
DHAD1: Dihydroxy-acid dehydratase (2,3-dihydroxy-3-methylbutanoate) | (R)-2,3-Dihydroxy-3-methylbutanoate => 3-Methyl-2-oxobutanoate + H2O | cytosol | 4.2.1.9 | WP_035313317.1 | -
IPPS: 2-isopropylmalate synthase | 3-Methyl-2-oxobutanoate + Acetyl-CoA + H2O => 3-Carboxy-3-hydroxy-4-methylpentanoate + CoA + H+ | cytosol | 2.3.3.13 | - | -
IPPMIb: 2-isopropylmalate hydratase | 2-Isopropylmaleate + H2O <=> 3-Carboxy-3-hydroxy-4-methylpentanoate | cytosol | 4.2.1.33 | WP_035313311.1 and WP_051456811.1 | -
VALDHr: Valine dehydrogenase | H2O + NAD+ + L-Valine <=> 3-Methyl-2-oxobutanoate + H+ + NADH + Ammonium | cytosol | 1.4.1.23, 1.4.1.9 | WP_035313294.1 | -
VALTA: Valine transaminase | 2-Oxoglutarate + L-Valine <=> 3-Methyl-2-oxobutanoate + L-Glutamate | cytosol | 2.6.1.6 | WP_035315387.1 | -
ILETA: Isoleucine transaminase | 2-Oxoglutarate + L-Isoleucine <=> (S)-3-Methyl-2-oxopentanoate + L-Glutamate | cytosol | 2.6.1.42 | WP_035315387.1 | -
LEUTA: Leucine transaminase | 2-Oxoglutarate + L-Leucine <=> 4-Methyl-2-oxopentanoate + L-Glutamate | cytosol | 2.6.1.67 | WP_035315387.1 | -
LLEUDr: L leucine dehydrogenase | H2O + L-Leucine + NAD+ <=> 4-Methyl-2-oxopentanoate + H+ + NADH + Ammonium | cytosol | 1.4.1.9 | WP_035313294.1 | -
IPMD: 3-isopropylmalate dehydrogenase | 3-Carboxy-2-hydroxy-4-methylpentanoate + NAD+ => 3-Carboxy-4-methyl-2-oxopentanoate + H+ + NADH | cytosol | 1.1.1.85 | WP_051456812.1 | -
OMCDC: 2-Oxo-4-methyl-3-carboxypentanoate decarboxylation | 3-Carboxy-4-methyl-2-oxopentanoate + H+ => 4-Methyl-2-oxopentanoate + CO2 | cytosol | 1.1.1.85 | WP_051456812.1 (can also be spontaneous) | -
IPPMIa: 3-isopropylmalate dehydratase | 3-Carboxy-2-hydroxy-4-methylpentanoate <=> 2-Isopropylmaleate + H2O | cytosol | 4.2.1.33 | WP_035313311.1 and WP_051456811.1 | -
THRD_L: L-threonine deaminase | L-Threonine => 2-Oxobutanoate + Ammonium | cytosol | 4.3.1.19 | WP_084038462.1 | -
ACHBS: 2-aceto-2-hydroxybutanoate synthase | 2-Oxobutanoate + H+ + Pyruvate => (S)-2-Aceto-2-hydroxybutanoate + CO2 | cytosol | 2.2.1.6 | WP_035313121.1 | -
KARA2: Ketol-acid reductoisomerase (2-Acetolactate) | (S)-2-Aceto-2-hydroxybutanoate + H+ + NADPH <=> (R)-2,3-Dihydroxy-3-methylpentanoate + NADP+ | cytosol | 1.1.1.86 | WP_035313313.1 | -
DHAD2: Dihydroxy-acid dehydratase (2,3-dihydroxy-3-methylpentanoate) | (R)-2,3-Dihydroxy-3-methylpentanoate => (S)-3-Methyl-2-oxopentanoate + H2O | cytosol | 4.2.1.9 | WP_035313317.1 | -

Genes: WP_035313121.1, WP_035313317.1, WP_035315387.1, WP_051456812.1, WP_035313311.1, WP_051456811.1, WP_035313313.1, WP_035313294.1, WP_084038462.1